A KEGG organism pathway
Organism: Ceratosolen solmsi marchali (fig wasp) (Eukaryotes > Animals > Insects > Hymenoptera)
Derived from the reference map by orthology, which does not show that the pathway is active here.

## Reactions
* L-Cysteine => 3-Sulfino-L-alanine. L-Cysteine + Oxygen <=> 3-Sulfino-L-alanine (R00893, EC 1.13.11.20). Catalysed by cysteine dioxygenase: 105365069.
* L-Cysteate => Taurine. L-Cysteate <=> Taurine + CO2 (R01682, EC 4.1.1.15, 4.1.1.29). Catalysed by glutamate decarboxylase: 105359578; sulfinoalanine decarboxylase / aspartate 1-decarboxylase: black (105363313), 105361831.
* Taurine => 5-L-Glutamyl-taurine. (5-L-Glutamyl)-peptide + Taurine <=> Peptide + 5-L-Glutamyl-taurine (R01687, EC 2.3.2.2). Catalysed by gamma-glutamyltranspeptidase / glutathione hydrolase / leukotriene-C4 hydrolase: 105368535, 105360011.
* 3-Sulfino-L-alanine => Hypotaurine. 3-Sulfino-L-alanine <=> Hypotaurine + CO2 (R02466, EC 4.1.1.15, 4.1.1.29). Catalysed by glutamate decarboxylase: 105359578; sulfinoalanine decarboxylase / aspartate 1-decarboxylase: black, 105361831.
* Cysteamine => Hypotaurine. Cysteamine + Oxygen <=> Hypotaurine (R02467, EC 1.13.11.19). Catalysed by cysteamine dioxygenase: 105368049.

## Compounds on the reference map, across all species
Pyruvate; Acetyl-CoA; L-Glutamate; 2-Oxoglutarate; Acetate; L-Alanine; Acetaldehyde; Sulfite; L-Cysteine; Acetyl phosphate; Taurine; L-Cysteate; Hypotaurine; Sulfoacetaldehyde; 3-Sulfino-L-alanine; Cysteamine; Taurocyamine; N-Phosphotaurocyamine; Taurocholate; 2-Hydroxyethanesulfonate; 5-L-Glutamyl-taurine; Aminoacetaldehyde; Sulfoacetate; Sulfoacetyl-CoA

The pathway described above: Taurine and hypotaurine metabolism - Ceratosolen solmsi marchali (fig wasp)
KEGG pathway csol00430
Class: Metabolism > Metabolism of other amino acids

## Related pathways
* Cysteine and methionine metabolism; Glutathione metabolism; Pyruvate metabolism; Sulfur metabolism
